Organism: Pelistega ratti. Proteins placed by automatic annotation (unreviewed entries).

Sub-pathway: chorismate from D-erythrose 4-phosphate and phosphoenolpyruvate
Step 1 of 7: 3-deoxy-7-phosphoheptulonate synthase (EC 2.5.1.54). Genes: aroG (F9B74_03450, A0A6L9Y4U3)
  D-erythrose 4-phosphate + phosphoenolpyruvate + H2O = 7-phospho-2-dehydro-3-deoxy-D-arabino-heptonate + phosphate [RHEA:14717]
Step 2 of 7: 3-dehydroquinate synthase (EC 4.2.3.4). Genes: aroB (F9B74_04495, A0A6L9Y738)
  7-phospho-2-dehydro-3-deoxy-D-arabino-heptonate = 3-dehydroquinate + phosphate [RHEA:21968]
Step 3 of 7: 3-dehydroquinate dehydratase (EC 4.2.1.10). Genes: aroQ (F9B74_03175, A0A6L9Y4D3)
  3-dehydroquinate = 3-dehydroshikimate + H2O [RHEA:21096]
Step 4 of 7: shikimate dehydrogenase (NADP(+)) (EC 1.1.1.25). Genes: aroE (F9B74_03150, A0A6L9Y558)
  shikimate + NADP(+) = 3-dehydroshikimate + NADPH + H(+) [RHEA:17737]
Step 5 of 7: shikimate kinase (EC 2.7.1.71). Genes: aroK (F9B74_04490, A0A6L9Y6Q9)
  shikimate + ATP = 3-phosphoshikimate + ADP + H(+) [RHEA:13121]
Step 6 of 7: 3-phosphoshikimate 1-carboxyvinyltransferase (EC 2.5.1.19). Genes: aroA (F9B74_05485, A0A6L9Y7F5)
  3-phosphoshikimate + phosphoenolpyruvate = 5-O-(1-carboxyvinyl)-3-phosphoshikimate + phosphate [RHEA:21256]
Step 7 of 7: chorismate synthase (EC 4.2.3.5). Genes: aroC (F9B74_02455, A0A6L9Y429)
  5-O-(1-carboxyvinyl)-3-phosphoshikimate = chorismate + phosphate [RHEA:21020]

Pathway: chorismate biosynthesis (metabolic intermediate biosynthesis) in Pelistega ratti.
